# Lipid metabolism > fatty acid biosynthesis > mitochondrial fatty acid synthase (mtFAS) system > ketoacyl-ACP synthase (mtKAS)

Organism: Trifolium pratense
Source: MapMan bin assignment (PLAZA 5.0)

Genes assigned to this bin (1):
- TPR.G17941

Identifier: 5.1.5.5
Parent bin: Lipid metabolism > fatty acid biosynthesis > mitochondrial fatty acid synthase (mtFAS) system
